Organism: Rudanella paleaurantiibacter. Proteins placed by automatic annotation (unreviewed entries).

Sub-pathway: menaquinol from 1,4-dihydroxy-2-naphthoate
Step 1 of 2: 1,4-dihydroxy-2-naphthoate polyprenyltransferase (EC 2.5.1.74). Genes: menA (F5984_17570, A0A7J5TY49)
  an all-trans-polyprenyl diphosphate + 1,4-dihydroxy-2-naphthoate + H(+) = a 2-demethylmenaquinol + CO2 + diphosphate [RHEA:26478]
Step 2 of 2: demethylmenaquinone methyltransferase (EC 2.1.1.163). Genes: ubiE (F5984_16490, A0A7J5TXS4)
  a 2-demethylmenaquinol + S-adenosyl-L-methionine = a menaquinol + S-adenosyl-L-homocysteine + H(+) [RHEA:42640]

Not placed at a step:
Member: 2-succinyl-5-enolpyruvyl-6-hydroxy-3-cyclohexene-1-carboxylic-acid synthase (EC 2.2.1.9). Genes: menD (F5984_20895, A0A7J5TWA2)
  isochorismate + 2-oxoglutarate + H(+) = 5-enolpyruvoyl-6-hydroxy-2-succinyl-cyclohex-3-ene-1-carboxylate + CO2 [RHEA:25593]
Member: 1,4-dihydroxy-2-naphthoyl-CoA synthase (EC 4.1.3.36). Genes: menB (F5984_12780, A0A7J5TY37)
  2-succinylbenzoyl-CoA + H(+) = 1,4-dihydroxy-2-naphthoyl-CoA + H2O [RHEA:26562]

Pathway: menaquinone biosynthesis (quinol/quinone metabolism) in Rudanella paleaurantiibacter.
